Organism: Micromonas pusilla CCMP1545. Proteins placed by automatic annotation (unreviewed entries).

Sub-pathway: 5-aminolevulinate from L-glutamyl-tRNA(Glu)
Step 1 of 2: glutamyl-tRNA reductase (EC 1.2.1.70). Genes: HEMA (MICPUCDRAFT_48234, C1N0N8)
  (S)-4-amino-5-oxopentanoate + tRNA(Glu) + NADP(+) = L-glutamyl-tRNA(Glu) + NADPH + H(+) [RHEA:12344]
Step 2 of 2: glutamate-1-semialdehyde 2,1-aminomutase (EC 5.4.3.8). Genes: HEML (MICPUCDRAFT_29561, C1N5D5)
  (S)-4-amino-5-oxopentanoate = 5-aminolevulinate [RHEA:14265]

Sub-pathway: coproporphyrinogen-III from 5-aminolevulinate
Step 1 of 4: porphobilinogen synthase (EC 4.2.1.24). Genes: HEMB (MICPUCDRAFT_45299, C1MLF2)
  2 5-aminolevulinate = porphobilinogen + 2 H2O + H(+) [RHEA:24064]
Step 3 of 4: uroporphyrinogen-III synthase (EC 4.2.1.75). Genes: HEMD (MICPUCDRAFT_50233, C1MHK6)
  hydroxymethylbilane = uroporphyrinogen III + H2O [RHEA:18965]
Step 4 of 4: uroporphyrinogen decarboxylase (EC 4.1.1.37). Genes: HEME1 (MICPUCDRAFT_49908, C1MGR1), HEME3 (MICPUCDRAFT_37342, C1ML71), HEME2 (MICPUCDRAFT_23171, C1N7L8)
  uroporphyrinogen III + 4 H(+) = coproporphyrinogen III + 4 CO2 [RHEA:19865]
Step 4 of 4: uroporphyrinogen decarboxylase (EC 4.1.1.37). Genes: HEME4 (MICPUCDRAFT_64427, C1MKI0)
  uroporphyrinogen III + 4 H(+) = coproporphyrinogen III + 4 CO2 [RHEA:19865]
  uroporphyrinogen I + 4 H(+) = coproporphyrinogen I + 4 CO2 [RHEA:31239]

Sub-pathway: protoporphyrinogen-IX from coproporphyrinogen-III (O2 route)
Step 1 of 1: coproporphyrinogen oxidase (EC 1.3.3.3). Genes: HEMF (MICPUCDRAFT_52031, C1N344), MICPUCDRAFT_23563 (C1N9H7)
  coproporphyrinogen III + O2 + 2 H(+) = protoporphyrinogen IX + 2 CO2 + 2 H2O [RHEA:18257]

Sub-pathway: protoporphyrin-IX from protoporphyrinogen-IX
Step 1 of 1: protoporphyrinogen oxidase (EC 1.3.3.4). Genes: HEMG (MICPUCDRAFT_35610, C1N1S5)
  protoporphyrinogen IX + 3 O2 = protoporphyrin IX + 3 H2O2 [RHEA:25576]

Not placed at a step:
Other members. Genes: HEMC (MICPUCDRAFT_31842, C1MLE2)

Pathway: protoporphyrin-IX biosynthesis (porphyrin-containing compound metabolism) in Micromonas pusilla CCMP1545.
